# Biosynthesis of vancomycin group antibiotics - Ktedonobacteria bacterium brp13
KEGG pathway kbb01055
Organism: Ktedonobacteria bacterium brp13 (Prokaryotes > Bacteria > Chloroflexota > unclassified Ktedonobacteria)
Genes are placed on KEGG's reference pathway by orthology. The organism may not use every step.
Class: Metabolism > Metabolism of terpenoids and polyketides

Reactions:
* dTDP-glucose => dTDP-4-oxo-6-deoxy-D-glucose. dTDP-glucose <=> dTDP-4-oxo-6-deoxy-D-glucose + H2O (R06513, EC 4.2.1.46). Catalysed by dTDP-glucose 4,6-dehydratase: ccbrp13_69870, rfbB (ccbrp13_58860).
* (S)-4-Hydroxymandelate => 4-Hydroxyphenylglyoxylate. (S)-4-Hydroxymandelate + Oxygen <=> 4-Hydroxyphenylglyoxylate + Hydrogen peroxide (R06633, EC 1.1.3.46). Catalysed by 4-hydroxymandelate oxidase: ccbrp13_18330, ccbrp13_32590.

Compounds on the reference map, across all species:
L-Tyrosine; Malonyl-CoA; dTDP-glucose; 3-(4-Hydroxyphenyl)pyruvate; (S)-4-Hydroxymandelate; 4-Hydroxyphenylglyoxylate; dTDP-3,4-dioxo-2,6-dideoxy-D-glucose; Vancomycin; dTDP-4-oxo-6-deoxy-D-glucose; Chloroeremomycin; 3,5-Dihydroxy-phenylglycine; dTDP-3-amino-2,3,6-trideoxy-4-keto-D-glucose; dTDP-3-amino-2,3,6-trideoxy-C-methyl-D-erythro-hexopyranos-4-ulose; dTDP-L-4-oxovancosamine; dTDP-L-epivancosamine; dTDP-L-vancosamine; L-4-Hydroxyphenylglycine; 3,5-Dihydroxyphenylacetyl-CoA; 3,5-Dihydroxyphenylglyoxylate

Drugs:
* Vancomycin (USP)

Related pathways:
* Phenylalanine, tyrosine and tryptophan biosynthesis; Amino sugar and nucleotide sugar metabolism; Pyruvate metabolism
